# Mismatch repair - Rhodoluna sp. KAS3
KEGG pathway rhok03430
Organism: Rhodoluna sp. KAS3 (Prokaryotes > Bacteria > Actinomycetota > Rhodoluna)
The steps and any description are KEGG's general ones. This genome's genes are matched to them by orthology.
Only part of this genome's gene assignments is listed here.
Class: Genetic Information Processing > Replication and repair

DNA mismatch repair (MMR) is a highly conserved biological pathway that plays a key role in maintaining genomic stability. MMR corrects DNA mismatches generated during DNA replication, thereby preventing mutations from becoming permanent in dividing cells. MMR also suppresses homologous recombination and was recently shown to play a role in DNA damage signaling. Defects in MMR are associated with genome-wide instability, predisposition to certain types of cancer including HNPCC, resistance to certain chemotherapeutic agents, and abnormalities in meiosis and sterility in mammalian systems. The Escherichia coli MMR pathway has been extensively studied and is well characterized. In E. coli, the mismatch-activated MutS-MutL-ATP complex licenses MutH to incise the nearest unmethylated GATC sequence. UvrD and an exonuclease generate a gap. This gap is filled by pol III and DNA ligase. The GATC sites are then methylated by Dam. Several human MMR proteins have been identified based on their homology to E. coli MMR proteins. These include human homologs of MutS and MutL. Although E. coli MutS and MutL proteins are homodimers, human MutS and MutL homologs are heterodimers. The role of hemimethylated dGATC sites as a signal for strand discrimination is not conserved from E. coli to human. Human MMR is presumed to be nick-directed in vivo, and is thought to discriminate daughter and template strands using a strand-specific nick.

## Genes
ligA1 (RKAS3_08080): DNA ligase (NAD+) [K01972; EC 6.5.1.2]
dnaN (RKAS3_00020): DNA polymerase III subunit beta [K02338; EC 2.7.7.7]
RKAS3_05500: 3'-5' exonuclease [K02342; EC 2.7.7.7]
xseA (RKAS3_09270): exodeoxyribonuclease VII large subunit [K03601; EC 3.1.11.6]
RKAS3_01960: DNA helicase [K03657; EC 5.6.2.4]
RKAS3_03460: ATP-dependent DNA helicase [K03657; EC 5.6.2.4]
